AGORA2 Bacteroides fragilis ERR2230137: Purine catabolism
Organism: Bacteroides fragilis ERR2230137
8 reactions and 9 genes.

1. 5aizc decarboxylase (5AIZCDC), EC 4.1.1.21
   5-amino-1-(5-phospho-D-ribosyl)imidazole-4-carboxylate + H+ => 5-amino-1-(5-phospho-D-ribosyl)imidazole + CO2  (cytosol)
   Genes: (ERR2230137.contigs.RAST.CDS.2228 and unknown gene) or ERR2230137.contigs.RAST.CDS.2228
   MetaNetX MNXR81638

2. 5-Nucleotidase (IMP) (NTD11), EC 3.1.3.5, 3.1.3.99
   H2O + IMP => Inosine + phosphate  (cytosol)
   Genes: ERR2230137.contigs.RAST.CDS.2828 or ERR2230137.contigs.RAST.CDS.583 or ERR2230137.contigs.RAST.CDS.2827 or ERR2230137.contigs.RAST.CDS.843
   Rhea 27721; KEGG R01126; MetaNetX MNXR102030

3. Purine-Nucleoside Phosphorylase (Inosine) (PUNP5), EC 2.4.2.1, 2.4.2.15
   Inosine + phosphate <=> Hypoxanthine + alpha-D-Ribose 1-phosphate  (cytosol)
   Genes: ERR2230137.contigs.RAST.CDS.2368 or ERR2230137.contigs.RAST.CDS.3227
   Rhea 27649; KEGG R01863; MetaNetX MNXR103347

4. Purine-Nucleoside Phosphorylase (Deoxyinosine) (PUNP6), EC 2.4.2.1, 2.4.2.4
   Deoxyinosine + phosphate <=> 2-Deoxy-D-ribose 1-phosphate + Hypoxanthine  (cytosol)
   Genes: ERR2230137.contigs.RAST.CDS.2368 or ERR2230137.contigs.RAST.CDS.3227
   Rhea 27753; KEGG R02748; MetaNetX MNXR103348

5. Purine-Nucleoside Phosphorylase (Deoxyadenosine) (PUNP2), EC 2.4.2.1
   2-deoxyadenosine + phosphate <=> 2-Deoxy-D-ribose 1-phosphate + Adenine  (cytosol)
   Genes: ERR2230137.contigs.RAST.CDS.3227 or ERR2230137.contigs.RAST.CDS.2368
   Rhea 27745; KEGG R02557; MetaNetX MNXR103344

6. Purine-Nucleoside Phosphorylase (Deoxyguanosine) (PUNP4), EC 2.4.2.1, 2.4.2.4
   Deoxyguanosine + phosphate <=> 2-Deoxy-D-ribose 1-phosphate + Guanine  (cytosol)
   Genes: ERR2230137.contigs.RAST.CDS.3227 or ERR2230137.contigs.RAST.CDS.2368
   Rhea 27741; KEGG R01969; MetaNetX MNXR103346

7. Purine-Nucleoside Phosphorylase (Guanosine) (PUNP3), EC 2.4.2.1, 2.4.2.15
   Guanosine + phosphate <=> Guanine + alpha-D-Ribose 1-phosphate  (cytosol)
   Genes: ERR2230137.contigs.RAST.CDS.2368 or ERR2230137.contigs.RAST.CDS.3227
   Rhea 13236; KEGG R02147; MetaNetX MNXR103345

8. Xanthine phosphoribosyltransferase, reversible (XPPTr), EC 2.4.2.22, 2.4.2.8
   Diphosphate + Xanthosine 5-phosphate <=> 5-Phospho-alpha-D-ribose 1-diphosphate + Xanthine  (cytosol)
   Genes: ERR2230137.contigs.RAST.CDS.2437 or ERR2230137.contigs.RAST.CDS.1289
   MetaNetX MNXR70076